2025884.3 (emmamglass/ProbioticsAndWomensHealth): Glyoxylate and dicarboxylate metabolism
Organism: Aggregatibacter kilianii
7 reactions and 15 genes.
The model file names no subsystems; reactions are grouped by the subsystem or pathway that their identifiers have in BiGG, VMH, KEGG or MetaCyc, so a group may be only a fragment of its pathway.
Identifiers like aaz:ADJ80_02370 are KEGG genes, often of other species, which seem to stand in for this genome's matching genes.

reaction | equation | compartment | EC | gene rule | PMID
rxn35247_c: Phosphoglycolate Phosphatase, Glyoxysomal | 2-Phosphoglycolate + H2O → Phosphate + Glycolate | cytosol | 3.1.3.18 | aaz:ADJ80_02370 | -
rxn34231_c: (S)-2-Hydroxy-Acid Oxidase | Glycolate + O2 → H2O2 + Glyoxalate | cytosol | 1.1.3.15 | bon:A361_04845 or dti:Desti_2231 or taa:NMY3_00470 | -
rxn34300_c: Glycolate dehydrogenase (NAD) | NAD + Glycolate ⇌ NADH + Glyoxalate + H+ | cytosol | 1.1.1.26, 1.1.1.29, 1.1.99.14 | aap:NT05HA_0663 | -
rxn18964_c: 2-Keto-4-Hydroxyglutaric Aldolase | 4-Hydroxy-2-oxoglutarate ⇌ Pyruvate + Glyoxalate | cytosol | 4.1.3.16, 4.1.3.42 | aap:NT05HA_0021 | -
rxn32194_c: Formyltetrahydrofolate Hydrolase | H2O + 10-Formyltetrahydrofolate ⇌ Formate + H+ + Tetrahydrofolate | cytosol | 3.5.1.10 | aap:NT05HA_0883 | -
rxn33328_c: Nad+ Oxidoreductase | NAD + Formate → NADH + CO2 | cytosol | 1.17.1.9, 1.2.1.2 | aba:Acid345_0455 or hiz:R2866_0699 or aaz:ADJ80_09395 or tos:Theos_1375 or dsa:Desal_1377 or aaz:ADJ80_09390 | -
rxn19763_c: Aminomethyltransferase | NAD + Glycine + Tetrahydrofolate ⇌ NADH + CO2 + NH3 + 5-10-Methylenetetrahydrofolate | cytosol | 1.4.4.2, 1.8.1.4, 2.1.2.10 | age:AA314_08926 or aaz:ADJ80_07520 | -

Genes: bon:A361_04845, dti:Desti_2231, taa:NMY3_00470, age:AA314_08926, aaz:ADJ80_07520, aba:Acid345_0455, hiz:R2866_0699, aaz:ADJ80_09395, tos:Theos_1375, dsa:Desal_1377, aaz:ADJ80_09390, aap:NT05HA_0663, aaz:ADJ80_02370, aap:NT05HA_0021, aap:NT05HA_0883